DTTP biosynthesis in Paenibacillus nanensis

Class: Pyrimidine metabolism. Proteins placed by automatic annotation (unreviewed entries).

Member: thymidylate synthase (EC 2.1.1.45). Genes: thyA (D3P08_09355, A0A3A1UZD8)
  dUMP + (6R)-5,10-methylene-5,6,7,8-tetrahydrofolate = 7,8-dihydrofolate + dTMP [RHEA:12104]
